Photosynthesis > photophosphorylation > photosystem II > photosynthetic acclimation > thylakoid grana stacking > regulatory factor (CURT)
Micromonas commoda, MapMan bin assignment (PLAZA 5.0)

Identifier: 1.1.1.5.4.2
Parent bin: Photosynthesis > photophosphorylation > photosystem II > photosynthetic acclimation > thylakoid grana stacking

Genes assigned to this bin (2):
- MCO01G573
- MCO14G495
